Protoporphyrin-IX biosynthesis in Spizellomyces punctatus DAOM BR117

Class: Porphyrin-containing compound metabolism. Proteins placed by automatic annotation (unreviewed entries).

Sub-pathway: 5-aminolevulinate from glycine
Step 1 of 1: 5-aminolevulinate synthase (EC 2.3.1.37). Genes: SPPG_06914 (A0A0L0HAJ3)
  succinyl-CoA + glycine + H(+) = 5-aminolevulinate + CO2 + CoA [RHEA:12921]

Sub-pathway: coproporphyrinogen-III from 5-aminolevulinate
Step 1 of 4: porphobilinogen synthase (EC 4.2.1.24). Genes: SPPG_01469 (A0A0L0HSH0)
  2 5-aminolevulinate = porphobilinogen + 2 H2O + H(+) [RHEA:24064]
Step 3 of 4: uroporphyrinogen-III synthase (EC 4.2.1.75). Genes: SPPG_05259 (A0A0L0HFT5)
  hydroxymethylbilane = uroporphyrinogen III + H2O [RHEA:18965]
Step 4 of 4: uroporphyrinogen decarboxylase (EC 4.1.1.37). Genes: SPPG_07248 (A0A0L0H8Q8)
  uroporphyrinogen III + 4 H(+) = coproporphyrinogen III + 4 CO2 [RHEA:19865]

Sub-pathway: protoporphyrin-IX from protoporphyrinogen-IX
Step 1 of 1: protoporphyrinogen oxidase (EC 1.3.3.4). Genes: SPPG_03003 (A0A0L0HNM1)
  protoporphyrinogen IX + 3 O2 = protoporphyrin IX + 3 H2O2 [RHEA:25576]

Not placed at a step:
Other members. Genes: SPPG_07882 (A0A0L0H591), SPPG_01963 (A0A0L0HP57)
